MapMan bin: Protein homeostasis > autophagy > phagophore expansion
Species: Zea mays
Database: MapMan bin assignment (MapMan store resource 537)
Identifier: 19.3.3
Parent bin: Protein homeostasis > autophagy
Child terms with annotated genes: Protein homeostasis > autophagy > phagophore expansion > ATG8-binding cargo receptor activities (15); Protein homeostasis > autophagy > phagophore expansion > ATG8/12-activating E1 protein (ATG7) (1); Protein homeostasis > autophagy > phagophore expansion > ATG12-ATG5-ATG16 conjugation system (4); Protein homeostasis > autophagy > phagophore expansion > ATG8-phosphatidylethanolamine conjugation system (16); Protein homeostasis > autophagy > phagophore expansion > membrane shuttling (13)

Protein homeostasis > autophagy > phagophore expansion > ATG8-binding cargo receptor activities (15):
LOC100273938 LOC103641237 LOC100275089 Zm00001d004334 LOC100278673 LOC100384688 LOC100274090 LOC103648570 LOC100275687 LOC100282167 Zm00001d040272 LOC100276356 LOC100279955 LOC100383567 LOC103645784

Protein homeostasis > autophagy > phagophore expansion > ATG8/12-activating E1 protein (ATG7) (1):
- LOC100233231 (uncharacterized LOC100233231)

Protein homeostasis > autophagy > phagophore expansion > ATG12-ATG5-ATG16 conjugation system (4):
- LOC100240692 (uncharacterized LOC100240692)
- LOC100240693 (uncharacterized LOC100240693)
- LOC100282904 (uncharacterized LOC100282904)
- LOC732728 (autophagy protein 5)

Protein homeostasis > autophagy > phagophore expansion > ATG8-phosphatidylethanolamine conjugation system (16):
- LOC103645145 (cysteine protease ATG4B)
- Zm00001d035245
- LOC103645750 (cysteine protease ATG4B-like)
- Zm00001d018568
- LOC100240698 (uncharacterized LOC100240698)
- LOC103637461 (autophagy-related protein 3)
- LOC100240689 (uncharacterized LOC100240689)
- LOC100240694 (uncharacterized LOC100240694)
- LOC100240695 (uncharacterized LOC100240695)
- LOC103625959 (autophagy-related protein 3)
- Zm00001d003156
- LOC100240691 (uncharacterized LOC100240691)
- LOC100240696 (uncharacterized LOC100240696)
- Zm00001d027651
- Zm00001d009348
- LOC100240697 (uncharacterized LOC100240697)

Protein homeostasis > autophagy > phagophore expansion > membrane shuttling (13):
- LOC100272812 (WD repeat-containing protein domain phosphoinositide-interacting protein 3)
- LOC100279118 (uncharacterized LOC100279118)
- LOC100501577 (Autophagy-related protein 18c)
- LOC100501634 (Autophagy-related protein 18c)
- LOC100502280 (uncharacterized LOC100502280)
- LOC100502331 (autophagy protein 9)
- LOC103629977 (autophagy-related protein 2)
- LOC103630344 (autophagy-related protein 18h)
- LOC103635676 (autophagy-related protein 18h)
- LOC103636317 (autophagy-related protein 18a-like)
- LOC103637230 (autophagy protein pseudogene)
- LOC103651130 (autophagy-related protein 18f)
- LOC109942396 (autophagy-related protein 2)
